Organism: Haloferax mediterranei ATCC 33500. Proteins placed by automatic annotation (unreviewed entries).

Sub-pathway: L-tryptophan from chorismate
Step 1 of 5: anthranilate synthase (EC 4.1.3.27). Genes: C439_07115 (I3R2D3), trpE (C439_14119, I3R7D8)
  chorismate + L-glutamine = anthranilate + pyruvate + L-glutamate + H(+) [RHEA:21732]
Step 2 of 5: anthranilate phosphoribosyltransferase (EC 2.4.2.18). Genes: trpD (C439_14129, I3R7E0)
  N-(5-phospho-beta-D-ribosyl)anthranilate + diphosphate = 5-phospho-alpha-D-ribose 1-diphosphate + anthranilate [RHEA:11768]
Step 3 of 5: phosphoribosylanthranilate isomerase (EC 5.3.1.24). Genes: trpF (C439_14124, I3R7D9)
  N-(5-phospho-beta-D-ribosyl)anthranilate = 1-(2-carboxyphenylamino)-1-deoxy-D-ribulose 5-phosphate [RHEA:21540]
Step 4 of 5: indole-3-glycerol-phosphate synthase (EC 4.1.1.48). Genes: trpC (C439_06740, I3R2K9)
  1-(2-carboxyphenylamino)-1-deoxy-D-ribulose 5-phosphate + H(+) = (1S,2R)-1-C-(indol-3-yl)glycerol 3-phosphate + CO2 + H2O [RHEA:23476]
Step 5 of 5: tryptophan synthase (EC 4.2.1.20). Genes: trpB (C439_06735, I3R2L0), trpA (C439_06730, I3R2L1), trpB (C439_17878, I3RB57)
  (1S,2R)-1-C-(indol-3-yl)glycerol 3-phosphate + L-serine = D-glyceraldehyde 3-phosphate + L-tryptophan + H2O [RHEA:10532]

Not placed at a step:
Member: isochorismate synthase (EC 5.4.4.2). Genes: C439_02818 (I3R4T0)
  chorismate = isochorismate [RHEA:18985]

Pathway: L-tryptophan biosynthesis (amino-acid biosynthesis) in Haloferax mediterranei ATCC 33500.
